Pathway: Butanoate metabolism - Yoonia algicola
KEGG pathway yag00650
Organism: Yoonia algicola (Prokaryotes > Bacteria > Alphaproteobacteria > Yoonia)
Genes are placed on KEGG's reference pathway by orthology. The organism may not use every step.
Only part of this genome's gene assignments is listed here.
Class: Metabolism > Carbohydrate metabolism

Reactions
  Succinate <=> Fumarate. Quinone + Succinate <=> Hydroquinone + Fumarate (R02164, EC 1.3.5.1). Catalysed by succinate dehydrogenase flavoprotein subunit: sdhA (AABB28_11360); succinate dehydrogenase cytochrome b subunit: sdhC (AABB28_11370); succinate dehydrogenase membrane anchor subunit: sdhD (AABB28_11365).
  Pyruvate => (S)-2-Acetolactate. (S)-2-Acetolactate + CO2 <=> 2 Pyruvate (R00226, EC 2.2.1.6). Catalysed by acetolactate synthase I/III small subunit: ilvN (AABB28_06385).
  Poly-beta-hydroxybutyrate <=> (R)-3-((R)-3-Hydroxybutanoyloxy)butanoate. Poly-beta-hydroxybutyrate + H2O <=> Poly[(R)-3-hydroxybutanoate]x + (R)-3-((R)-3-Hydroxybutanoyloxy)butanoate (R05118, EC 3.1.1.75). Catalysed by poly(3-hydroxybutyrate) depolymerase: phaZ (AABB28_08220).
